One subsystem of AGORA2 Facklamia hominis ACS 120 V Sch10, a genome-scale metabolic model of Facklamia hominis ACS 120 V Sch10, version 2.01: 25 reactions and 19 genes.

- Acetaldehyde + Water + Nicotinamide adenine dinucleotide => Acetate + 2 proton + Nicotinamide adenine dinucleotide - reduced in the cytosol. Aldehyde Dehydrogenase (Acetaldehyde, NAD) (EC 1.2.1.3, 1.2.1.5), encoded by HMPREF9260_RS05230.
- D-Glycerate 2-phosphate <=> Water + Phosphoenolpyruvate in the cytosol. Enolase (EC 4.2.1.11), encoded by HMPREF9260_RS03690.
- ADP + proton + Phosphoenolpyruvate => ATP + Pyruvate in the cytosol. Pyruvate Kinase (EC 2.7.1.40), encoded by HMPREF9260_RS01065.
- ATP + hydrogenphosphate + Pyruvate => AMP + proton + Phosphoenolpyruvate + Diphosphate in the cytosol. Pyruvate,phosphate dikinase. (EC 2.7.9.1), encoded by HMPREF9260_RS07440.
- GDP + proton + Phosphoenolpyruvate => GTP + Pyruvate in the cytosol. GTP:Pyruvate O2-Phosphotransferase (EC 2.7.1.40), encoded by HMPREF9260_RS01065.
- dADP + proton + Phosphoenolpyruvate => dATP + Pyruvate in the cytosol. DATP:Pyruvate O2-Phosphotransferase (EC 2.7.1.40), encoded by HMPREF9260_RS01065.
- dGDP + proton + Phosphoenolpyruvate => dGTP + Pyruvate in the cytosol. DATP:Pyruvate O2-Phosphotransferase (EC 2.7.1.40), encoded by HMPREF9260_RS01065.
- beta D-glucose <=> D-glucose in the cytosol. aldose 1-epimerase (glucose), reversible (EC 5.1.3.3), encoded by HMPREF9260_RS04885.
- ATP + D-glucose => ADP + D-Glucose 6-phosphate + proton in the cytosol. Hexokinase (D-Glucose:ATP) (EC 2.7.1.1, 2.7.1.2), encoded by HMPREF9260_RS02175.
- D-Glucose 6-phosphate <=> beta-D-glucose 6-phosphate in the cytosol. alpha-D-Glucose 6-phosphate ketol-isomerase (EC 5.3.1.9), encoded by HMPREF9260_RS04420.
- beta-D-glucose 6-phosphate <=> D-Fructose 6-phosphate in the cytosol. beta-D-Glucose 6-phosphate ketol-isomerase (EC 5.3.1.9), encoded by HMPREF9260_RS04420.
- ATP + D-Fructose 6-phosphate => ADP + D-Fructose 1,6-bisphosphate + proton in the cytosol. Phosphofructokinase (EC 2.7.1.11), encoded by HMPREF9260_RS01060.
- D-Fructose 1,6-bisphosphate <=> Dihydroxyacetone phosphate + Glyceraldehyde 3-phosphate in the cytosol. Fructose-Bisphosphate Aldolase (EC 4.1.2.13), encoded by HMPREF9260_RS01815.
- Dihydroxyacetone phosphate <=> Glyceraldehyde 3-phosphate in the cytosol. Triose-Phosphate Isomerase (EC 5.3.1.1), encoded by HMPREF9260_RS03695.
- Glyceraldehyde 3-phosphate + Nicotinamide adenine dinucleotide + hydrogenphosphate <=> 3-Phospho-D-glyceroyl phosphate + proton + Nicotinamide adenine dinucleotide - reduced in the cytosol. Glyceraldehyde-3-Phosphate Dehydrogenase (EC 1.2.1.12, 1.2.1.59), encoded by HMPREF9260_RS03705.
- 3-Phospho-D-glycerate + ATP <=> 3-Phospho-D-glyceroyl phosphate + ADP in the cytosol. Phosphoglycerate Kinase (EC 2.7.2.3), encoded by HMPREF9260_RS03700.
- D-Fructose 1,6-bisphosphate + Water => D-Fructose 6-phosphate + hydrogenphosphate in the cytosol. Fructose-Bisphosphatase (EC 3.1.3.11), encoded by HMPREF9260_RS01980.
- D-Glucose 6-phosphate <=> D-Fructose 6-phosphate in the cytosol. Glucose-6-Phosphate Isomerase (EC 5.3.1.9), encoded by HMPREF9260_RS04420.
- ATP + D-Glucose 1-phosphate + proton => ADP alpha-D-glucoside(2-) + Diphosphate in the cytosol. glucose-1-phosphate adenylyltransferase (EC 2.7.7.27), encoded by HMPREF9260_RS03165 and HMPREF9260_RS03170.
- ATP + beta D-glucose => ADP + beta-D-glucose 6-phosphate + proton in the cytosol. ATPD-glucose 6-phosphotransferase (EC 2.7.1.1), encoded by HMPREF9260_RS02175.
- S-Acetyldihydrolipoamide + Coenzyme A <=> Acetyl-CoA + dihydrolipoamide in the cytosol. pyruvate dehydrogenase (dihydrolipoamide) reversible (EC 2.3.1.12), encoded by HMPREF9260_RS04555.
- dihydrolipoamide + Nicotinamide adenine dinucleotide => proton + lipoamide + Nicotinamide adenine dinucleotide - reduced in the cytosol. pyruvate dehydrogenase (dihydrolipoamide dehydrogenase) (EC 1.8.1.4), encoded by HMPREF9260_RS04550.
- ATP + D-Tagatose 6-phosphate => ADP + proton + D-Tagatose 1,6-biphosphate in the cytosol. Phosphofructokinase (EC 2.7.1.11), encoded by HMPREF9260_RS01060.
- D-Glycerate 2-phosphate <=> 3-Phospho-D-glycerate in the cytosol. Phosphoglycerate Mutase (EC 5.4.2.1, 5.4.2.11, 5.4.2.12), encoded by HMPREF9260_RS04145 or HMPREF9260_RS01790.
- D-Glyceraldehyde + Water + Nicotinamide adenine dinucleotide <=> D-glycerate + 2 proton + Nicotinamide adenine dinucleotide - reduced in the cytosol. D-Glyceraldehyde:NAD+ Oxidoreductase Ec:1.2.1.3, encoded by HMPREF9260_RS05230.

Genes: HMPREF9260_RS05230, HMPREF9260_RS03690, HMPREF9260_RS01815, HMPREF9260_RS01980, HMPREF9260_RS04420, HMPREF9260_RS04885, HMPREF9260_RS03705, HMPREF9260_RS03165, HMPREF9260_RS03170, HMPREF9260_RS02175, HMPREF9260_RS04555, HMPREF9260_RS04550, HMPREF9260_RS01060, HMPREF9260_RS03700, HMPREF9260_RS04145, HMPREF9260_RS01790, HMPREF9260_RS07440, HMPREF9260_RS01065, HMPREF9260_RS03695

Subsystem: Glycolysis/gluconeogenesis